Organism: Botryotinia convoluta. Proteins placed by automatic annotation (unreviewed entries).

Member: very-long-chain (3R)-3-hydroxyacyl-CoA dehydratase (EC 4.2.1.134). Genes: BCON_0009g00510 (A0A4Z1IWV5)
  a very-long-chain (3R)-3-hydroxyacyl-CoA = a very-long-chain (2E)-enoyl-CoA + H2O [RHEA:45812]
Member: very-long-chain 3-oxoacyl-CoA reductase (EC 1.1.1.330). Genes: BCON_0073g00090 (A0A4Z1I635)
  a very-long-chain (3R)-3-hydroxyacyl-CoA + NADP(+) = a very-long-chain 3-oxoacyl-CoA + NADPH + H(+) [RHEA:48680]

Pathway: fatty acid biosynthesis (lipid metabolism) in Botryotinia convoluta.
